Pathway: Nitrotoluene degradation - Actinomadura welshii
KEGG pathway aws00633
Organism: Actinomadura welshii (Prokaryotes > Bacteria > Actinomycetota > Actinomadura)
Derived from the reference map by orthology, which does not show that the pathway is active here.
Class: Metabolism > Xenobiotics biodegradation and metabolism

Reactions
  Trinitrotoluene => 4-Hydroxylamino-2,6-dinitrotoluene. Trinitrotoluene + 2 NADPH + 2 H+ <=> 4-Hydroxylamino-2,6-dinitrotoluene + 2 NADP+ + H2O (R08014, EC 1.-.-.-). Catalysed by N-ethylmaleimide reductase: ACN3XK_07370, ACN3XK_71070.
  2,4-Diamino-6-nitrotoluene <=> 2,4-Diamino-6-hydroxylaminotoluene (R08034, EC 1.12.99.6). Catalysed by hydrogenase large subunit: ACN3XK_13805; hydrogenase small subunit: ACN3XK_13800.
  Trinitrotoluene => 4-Hydroxylamino-2,6-dinitrotoluene. Trinitrotoluene + 2 NADH + 2 H+ <=> 4-Hydroxylamino-2,6-dinitrotoluene + 2 NAD+ + H2O (R08017, EC 1.-.-.-). Catalysed by N-ethylmaleimide reductase: ACN3XK_07370, ACN3XK_71070.
  Trinitrotoluene => 2-Hydroxylamino-4,6-dinitrotoluene. Trinitrotoluene + 2 NADH + 2 H+ <=> 2-Hydroxylamino-4,6-dinitrotoluene + 2 NAD+ + H2O (R08042, EC 1.-.-.-). Catalysed by N-ethylmaleimide reductase: ACN3XK_07370, ACN3XK_71070.
